Organism: Kribbella solani. Proteins placed by automatic annotation (unreviewed entries).

Sub-pathway: (S)-dihydroorotate from bicarbonate
Step 1 of 3: carbamoyl-phosphate synthase (glutamine-hydrolyzing) (EC 6.3.5.5); glutaminase (EC 3.5.1.2). Genes: carA (HDA44_001002, A0A841DIE1)
  hydrogencarbonate + L-glutamine + 2 ATP + H2O = carbamoyl phosphate + L-glutamate + 2 ADP + phosphate + 2 H(+) [RHEA:18633]
  L-glutamine + H2O = L-glutamate + NH4(+) [RHEA:15889]
Step 1 of 3: carbamoyl-phosphate synthase (glutamine-hydrolyzing) (EC 6.3.5.5); carbamoyl-phosphate synthase (ammonia) (EC 6.3.4.16). Genes: carB (HDA44_001003, A0A841DGM6), carB (HDA44_001112, A0A841DIQ4)
  hydrogencarbonate + L-glutamine + 2 ATP + H2O = carbamoyl phosphate + L-glutamate + 2 ADP + phosphate + 2 H(+) [RHEA:18633]
  hydrogencarbonate + NH4(+) + 2 ATP = carbamoyl phosphate + 2 ADP + phosphate + 2 H(+) [RHEA:18029]
Step 2 of 3: aspartate carbamoyltransferase (EC 2.1.3.2). Genes: pyrB (HDA44_000999, A0A841DQF8)
  carbamoyl phosphate + L-aspartate = N-carbamoyl-L-aspartate + phosphate + H(+) [RHEA:20013]
Step 3 of 3: dihydroorotase (EC 3.5.2.3). Genes: pyrC (HDA44_001000, A0A841DJ93)
  (S)-dihydroorotate + H2O = N-carbamoyl-L-aspartate + H(+) [RHEA:24296]

Sub-pathway: orotate from (S)-dihydroorotate (quinone route)
Step 1 of 1: dihydroorotate dehydrogenase (quinone) (EC 1.3.5.2). Genes: pyrD (HDA44_001004, A0A841DGK8)
  (S)-dihydroorotate + a quinone = orotate + a quinol [RHEA:30187]

Sub-pathway: UMP from orotate
Step 1 of 2: orotate phosphoribosyltransferase (EC 2.4.2.10). Genes: pyrE (HDA44_000561, A0A841DKL4), pyrE (HDA44_005654, A0A841DUN7)
  orotidine 5'-phosphate + diphosphate = orotate + 5-phospho-alpha-D-ribose 1-diphosphate [RHEA:10380]
Step 2 of 2: orotidine-5'-phosphate decarboxylase (EC 4.1.1.23). Genes: pyrF (HDA44_001005, A0A841DEZ0)
  orotidine 5'-phosphate + H(+) = UMP + CO2 [RHEA:11596]

Pathway: UMP biosynthesis via de novo pathway (pyrimidine metabolism) in Kribbella solani.
